AGORA2 Acinetobacter pittii AP 882: Purine synthesis
Organism: Acinetobacter pittii AP 882
12 reactions and 11 genes.

1. adenylsuccinate lyase (ADSL1r), EC 4.3.2.2
   N6-(1,2-Dicarboxyethyl)-AMP <=> AMP + Fumarate  (cytosol)
   Genes: Acinetobacter_pittii_AP_882__.RAST.CDS.3657

2. adenylosuccinate lyase (ADSL2r), EC 4.3.2.2
   (S)-2-[5-Amino-1-(5-phospho-D-ribosyl)imidazole-4-carboxamido]succinate <=> 5-Amino-1-(5-Phospho-D-ribosyl)imidazole-4-carboxamide + Fumarate  (cytosol)
   Genes: Acinetobacter_pittii_AP_882__.RAST.CDS.3657

3. Phosphoribosylaminoimidazolecarboxamide Formyltransferase (AICART), EC 2.1.2.3
   10-Formyltetrahydrofolate + 5-Amino-1-(5-Phospho-D-ribosyl)imidazole-4-carboxamide <=> 5-Formamido-1-(5-phospho-D-ribosyl)imidazole-4-carboxamide + 5,6,7,8-Tetrahydrofolate  (cytosol)
   Genes: Acinetobacter_pittii_AP_882__.RAST.CDS.3373 and Acinetobacter_pittii_AP_882__.RAST.CDS.3373

4. IMP Cyclohydrolase (IMPC), EC 2.1.2.3, 3.5.4.10
   Water + IMP <=> 5-Formamido-1-(5-phospho-D-ribosyl)imidazole-4-carboxamide  (cytosol)
   Genes: Acinetobacter_pittii_AP_882__.RAST.CDS.3373 and Acinetobacter_pittii_AP_882__.RAST.CDS.3373

5. Glutamine Phosphoribosyldiphosphate Amidotransferase (GLUPRT), EC 2.4.2.14
   L-glutamine + Water + 5-Phospho-alpha-D-ribose 1-diphosphate => L-glutamate + Diphosphate + 5-Phospho-beta-D-ribosylamine  (cytosol)
   Genes: Acinetobacter_pittii_AP_882__.RAST.CDS.3448

6. phosphoribosylglycinamide synthetase (PRAGS), EC 6.3.4.13
   ATP + Glycine + 5-Phospho-beta-D-ribosylamine => ADP + N1-(5-Phospho-D-ribosyl)glycinamide + proton + hydrogenphosphate  (cytosol)
   Genes: Acinetobacter_pittii_AP_882__.RAST.CDS.3374

7. phosphoribosylglycinamide formyltransferase, irreversible (GARFTi), EC 2.1.2.2
   10-Formyltetrahydrofolate + N1-(5-Phospho-D-ribosyl)glycinamide => N2-Formyl-N1-(5-phospho-D-ribosyl)glycinamide + proton + 5,6,7,8-Tetrahydrofolate  (cytosol)
   Genes: Acinetobacter_pittii_AP_882__.RAST.CDS.15

8. Phosphoribosylformylglycinamidine Synthase (PRFGS), EC 6.3.5.3
   ATP + N2-Formyl-N1-(5-phospho-D-ribosyl)glycinamide + L-glutamine + Water => ADP + 2-(Formamido)-N1-(5-phospho-D-ribosyl)acetamidine + L-glutamate + proton + hydrogenphosphate  (cytosol)
   Genes: Acinetobacter_pittii_AP_882__.RAST.CDS.3773 and unknown gene and Acinetobacter_pittii_AP_882__.RAST.CDS.3773

9. phosphoribosylaminoimidazole synthase (PRAIS), EC 6.3.3.1
   ATP + 2-(Formamido)-N1-(5-phospho-D-ribosyl)acetamidine => ADP + 5-amino-1-(5-phospho-D-ribosyl)imidazole + 2 proton + hydrogenphosphate  (cytosol)
   Genes: Acinetobacter_pittii_AP_882__.RAST.CDS.14

10. Phosphoribosylaminoimidazole carboxylase (AIRC4), EC 4.1.1.21
   5-amino-1-(5-phospho-D-ribosyl)imidazole + ATP + Bicarbonate => 5-amino-1-(5-phospho-D-ribosyl)imidazole-4-carboxylate + ADP + proton + hydrogenphosphate  (cytosol)
   Genes: Acinetobacter_pittii_AP_882__.RAST.CDS.994 and Acinetobacter_pittii_AP_882__.RAST.CDS.993

11. phosphoribosylaminoimidazolesuccinocarboxamide synthase (PRASCSi), EC 6.3.2.6
   5-amino-1-(5-phospho-D-ribosyl)imidazole-4-carboxylate + L-aspartate + ATP => (S)-2-[5-Amino-1-(5-phospho-D-ribosyl)imidazole-4-carboxamido]succinate + ADP + proton + hydrogenphosphate  (cytosol)
   Genes: Acinetobacter_pittii_AP_882__.RAST.CDS.917

12. GAR transformylase-T (GART), EC 2.1.2.-
   ATP + Formate + N1-(5-Phospho-D-ribosyl)glycinamide => ADP + N2-Formyl-N1-(5-phospho-D-ribosyl)glycinamide + proton + hydrogenphosphate  (cytosol)
   Genes: Acinetobacter_pittii_AP_882__.RAST.CDS.2579

Genes: Acinetobacter_pittii_AP_882__.RAST.CDS.3657, Acinetobacter_pittii_AP_882__.RAST.CDS.3373, Acinetobacter_pittii_AP_882__.RAST.CDS.994, Acinetobacter_pittii_AP_882__.RAST.CDS.993, Acinetobacter_pittii_AP_882__.RAST.CDS.15, Acinetobacter_pittii_AP_882__.RAST.CDS.2579, Acinetobacter_pittii_AP_882__.RAST.CDS.3448, Acinetobacter_pittii_AP_882__.RAST.CDS.3374, Acinetobacter_pittii_AP_882__.RAST.CDS.14, Acinetobacter_pittii_AP_882__.RAST.CDS.917, Acinetobacter_pittii_AP_882__.RAST.CDS.3773